UDP-N-acetyl-alpha-D-glucosamine biosynthesis in Sporomusa ovata

Class: Nucleotide-sugar biosynthesis. Proteins placed by automatic annotation (unreviewed entries).

Sub-pathway: UDP-N-acetyl-alpha-D-glucosamine from N-acetyl-alpha-D-glucosamine 1-phosphate
Step 1 of 1: UDP-N-acetylglucosamine diphosphorylase (EC 2.7.7.23); glucosamine-1-phosphate N-acetyltransferase (EC 2.3.1.157). Genes: glmU (SpAn4DRAFT_3297, A0A0U1KZJ3)
  N-acetyl-alpha-D-glucosamine 1-phosphate + UTP + H(+) = UDP-N-acetyl-alpha-D-glucosamine + diphosphate [RHEA:13509]
  alpha-D-glucosamine 1-phosphate + acetyl-CoA = N-acetyl-alpha-D-glucosamine 1-phosphate + CoA + H(+) [RHEA:13725]
